Organism: Zea mays Tzi8
Source: MaizeGDB_E2P2_Tzi8 E2P2 pathway table (computationally predicted pathway/genome database)

Reaction steps:
1. D-glucopyranose 6-phosphate <=> α-D-glucopyranose 1-phosphate (EC 5.4.2.2)
   enzyme: phosphoglucomutase (alpha-D-glucose-1,6-bisphosphate-dependent), encoded by Zm00042ab056530, Zm00042ab165020, Zm00042ab225730, Zm00042ab287270, Zm00042ab287320, Zm00042ab287330, Zm00042ab287400, Zm00042ab320550, Zm00042ab323890, Zm00042ab458760
2. dTTP + α-D-glucopyranose 1-phosphate + H+ => dTDP-α-D-glucose + diphosphate (EC 2.7.7.24)
   no enzyme is linked to this step in the database
3. dTDP-α-D-glucose => H2O + dTDP-4-dehydro-6-deoxy-α-D-glucopyranose (EC 4.2.1.46)
   enzyme: dTDP-glucose 4,6-dehydratase, encoded by Zm00042ab273090
4. dTDP-4-dehydro-6-deoxy-α-D-glucopyranose => dTDP-4-dehydro-β-L-rhamnose (EC 5.1.3.13)
   enzyme: dTDP-4-dehydrorhamnose 3,5-epimerase, encoded by Zm00042ab261370
5. dTDP-4-dehydro-β-L-rhamnose + NADPH + H+ => dTDP-β-L-rhamnose + NADP+ (EC 1.1.1.133)
   enzyme: dTDP-4-dehydrorhamnose reductase, encoded by Zm00042ab261370

Genes (12): Zm00042ab056530, Zm00042ab165020, Zm00042ab225730, Zm00042ab287270, Zm00042ab287320, Zm00042ab287330, Zm00042ab287400, Zm00042ab320550, Zm00042ab323890, Zm00042ab458760, Zm00042ab273090, Zm00042ab261370

Pathway name: dTDP-L-rhamnose biosynthesis

Identifier: DTDPRHAMSYN-PWY
Pathway class: dTDP-sugar Biosynthesis
Evidence in the reference record: experimental

Summary (from the reference record of this pathway):
β-L-rhamnopyranose is a deoxysugar that functions as a building block of the glycan component of the lipopolysaccharide present in ECA, the enterobacterial common antigen, and of the O-antigens of many bacterial species [PMID 11114506, 14670712]. L-rhamnose is also a component of the plant cell wall pectic polysaccharides rhamnogalacturonan type I and rhamnogalacturonan type II and is present in diverse plant secondary metabolites including anthocyanins, flavonoids and triterpenoids. L-rhamnose has also been observed in archaebacteria. For example, it is the terminal saccharide of the tetrasaccharide attached to the surface (S)-layer glycoprotein Asn-498 of the halophilic archaeon Haloferax volcanii [PMID 22029420, 24194539, 24831810]. Some bacteria such as the actinomycete Saccharopolyspora spinosa also utilize β-L-rhamnopyranose as a component of secondary metabolites (see spinosyn A biosynthesis for an example) [PMID 11544225] [PMID 19126547]. Like most deoxysugars, β-L-rhamnopyranose is synthesized in the activated form of a nucleotide sugar - dTDP-β-L-rhamnose. However, at least in some plants, such as mung bean (Vigna radiata), both dTDP-β-L-rhamnose and UDP-β-L-rhamnose act as sugar donors for the rhamnosylation of flavonoids [PMID 13864832]. Biosynthesis starts with α-D-glucopyranose 1-phosphate, which is activated by dTTP and converted to dTDP-4-dehydro-6-deoxy-α-D-glucopyranose in two steps. The first enzyme of the pathway, RmlA (RfbA) (EC 2.7.7.24), catalyzes the transfer of a thymidylmonophosphate nucleotide to α-D-glucopyranose 1-phosphate [PMID 11053865]. The second enzyme, RmlB (EC 4.2.1.46), catalyzes the oxidation of the C4 hydroxyl group of the sugar, followed by dehydration [PMID 10666612, 11243820]. These two steps are common in the synthesis of many modified sugars used for O-antigen synthesis (see superpathway of dTDP-glucose-derived O-antigen building blocks biosynthesis). dTDP-4-dehydro-6-deoxy-α-D-glucopyranose is then converted to dTDP-4-dehydro-β-L-rhamnose by the action of RmlC (EC 5.1.3.13) [PMID 10089454, 10802738]. In most organisms this enzyme only participates in β-L-rhamnopyranose production, although in some streptomyces species it also participates in synthesis of dTDP-4-O-demethyl-β-L-noviose (see dTDP-4-O-demethyl-β-L-noviose biosynthesis) [PMID 15752721]. The final enzyme of this pathway, EC 1.1.1.133, dTDP-4-dehydrorhamnose reductase, reduces the carbon at the 4th position, resulting in β-L-rhamnopyranose [PMID 10666586]. The pathway is ubiquitous and highly conserved in both Gram-positive and Gram-negative bacteria. It is also found in plants, fungi, and lower eukaryotes [PMID 27009306]. The last two enzymatic activities (epimerase and reductase) are performed in plants by one bifunctional enzyme, NRS/ER [PMID 15020741].
